ifosfamide pharmacodynamics pathway
Sus scrofa, Rat Genome Database Pathway Ontology annotations

The pathway of ifosfamide-target interaction and of the biochemical or physiological responses to drug. Ifosfamide is administered as a prodrug and is widely used as an alkylating agent for the treatment of certain cancers. Genetic variations can cause differences in the response of the organism to the drug.

Identifier: PW:0000766
Parent terms: is a ifosfamide drug pathway
Evidence codes: ISO sequence orthology

Genes annotated directly: ISO from SMPDB (4):
- ALDH1A1 (aldehyde dehydrogenase 1 family member A1)
- ALDH3A1 (aldehyde dehydrogenase 3 family member A1)
- CYP2B6B (cytochrome P450 family 2 subfamily B member 6B)
- CYP3A22 (cytochrome P450 family 3 subfamily A member 22)
